Beta-oxidation of very long chain fatty acids

Organism: Dictyostelium discoideum
Source: Reactome R-DDI-390247; GO: fatty acid beta-oxidation using acyl-CoA oxidase (GO:0033540)

Inferred computationally, by protein orthology, from the curated human pathway; names of forms and residue numbers follow that pathway's proteins.

Part of: Peroxisomal lipid metabolism

References, PMID: 16756494

Steps, following the curated links (steps without a link are placed after those that make their inputs):

Step 1. ACOX1 oxidizes C26:0 CoA
Inputs: C26:0 CoA + O2
Outputs: H2O2 + trans-2-hexacosenoyl-CoA
Compartment: peroxisomal matrix
Catalyst: ACOX1 dimer, acyl-CoA oxidase activity (EC 1.3.3.6)
Where:
  C26:0 CoA = hexacosanoyl-CoA(4-)
  ACOX1 dimer = complex of 2 ACOX1:FAD complex
  ACOX1:FAD complex = complex of FAD(3-), ACOX1-2 (acox1)
References, PMID: 17458872, 7876265
Followed by: step 2

Step 2. HSD17B4 hydrates trans-2,3-dehydrohexacosanoyl-CoA
Inputs: trans-2-hexacosenoyl-CoA + H2O
Outputs: 3-hydroxyhexacosanoyl-CoA
Compartment: peroxisomal matrix
Catalyst: HSD17B4 dimer, 3-hydroxyacyl-CoA dehydratase activity (EC 4.2.1.150, 4.2.1.74)
Where:
  3-hydroxyhexacosanoyl-CoA = (R)-3-hydroxyhexacosanoyl-CoA(4-)
  HSD17B4 dimer = complex of 2 HSD17B4(1-736) (mfeB)
References, PMID: 9089413, 8902629, 16385454
Followed by: step 3

Step 3. HSD17B4 dehydrogenates 3-hydroxyhexacosanoyl-CoA
Inputs: 3-hydroxyhexacosanoyl-CoA + NAD
Outputs: NADH + H+ + 3-oxohexacosanoyl-CoA
Compartment: peroxisomal matrix
Catalyst: HSD17B4 dimer, (3S)-3-hydroxyacyl-CoA dehydrogenase (NAD+) activity (EC 1.1.1.35)
References, PMID: 9089413, 8902629, 16385454
Followed by: step 4
Leads on, in another pathway, to: MDH1 reduces OA (in Malate-aspartate shuttle)

Step 4. 3-oxohexacosanoyl-CoA + CoA => acetyl-CoA + tetracosanoyl-CoA
Inputs: CoA-SH + 3-oxohexacosanoyl-CoA
Outputs: Ac-CoA + lignoceryl-CoA
Compartment: peroxisomal matrix
Catalyst: ACAA1 (DDB_G0274339), acetyl-CoA C-acyltransferase activity (EC 2.3.1.16)
Where:
  CoA-SH = coenzyme A(4-)
  Ac-CoA = acetyl-CoA(4-)
  lignoceryl-CoA = tetracosanoyl-CoA(4-)
References, PMID: 1679347

Step 5. H(+) + malonyl-CoA => acetyl-CoA + CO2
Inputs: H+ + Malonyl-CoA
Outputs: Ac-CoA + CO2
Compartment: peroxisomal matrix
Catalyst: MLYCD(40-493) (DDB_G0290089), malonyl-CoA decarboxylase activity (EC 4.1.1.9)
References, PMID: 10455107

Step 6. Peroxisomal uptake of very long-chain fatty acyl CoA
Inputs: 2 H2O [cytosol] + VLCFA-CoA [cytosol] + ATP [cytosol]
Outputs: VLCFA [peroxisomal matrix] + CoA-SH [cytosol] + ADP [cytosol] + 2 H+ [cytosol]
Catalyst: ABCD1 homodimer [peroxisomal membrane], ATPase-coupled transmembrane transporter activity (EC 7.2.2)
Where:
  VLCFA-CoA = very long-chain fatty acyl-CoA(4-)
  VLCFA = very long-chain fatty acid anion
  ABCD1 homodimer = complex of 2 ABCD1 (abcD2)
References, PMID: 33500543, 21145416, 22493507

Genes (5): DDB_G0274339, DDB_G0290089, abcD2, acox1, mfeB